Organism: Acer truncatum
Source: MapMan bin assignment (PLAZA 5.0)

Genes assigned to this bin (2):
- Atru.chr8.595
- Atru.BG.156.p

MapMan bin: Vesicle trafficking > endocytic trafficking > Retromer-mediated protein recycling > BLOC-1 regulatory complex > component BLOS2
Identifier: 22.4.2.4.2
Parent bin: Vesicle trafficking > endocytic trafficking > Retromer-mediated protein recycling > BLOC-1 regulatory complex
